Lipopolysaccharide biosynthesis in Sphingobacterium allocomposti

Class: Bacterial outer membrane biogenesis. Proteins placed by automatic annotation (unreviewed entries).

Member: 3-deoxy-8-phosphooctulonate synthase (EC 2.5.1.55). Genes: BC792_1236 (A0A5S5D6K8)
  D-arabinose 5-phosphate + phosphoenolpyruvate + H2O = 3-deoxy-alpha-D-manno-2-octulosonate-8-phosphate + phosphate [RHEA:14053]
